MapMan bin: Coenzyme metabolism > tetrapyrrol biosynthesis > protoporphyrin IX formation
Species: Spirodela polyrhiza
Database: MapMan bin assignment (PLAZA 5.0)
Identifier: 7.12.4
Parent bin: Coenzyme metabolism > tetrapyrrol biosynthesis
Child terms with annotated genes: Coenzyme metabolism > tetrapyrrol biosynthesis > protoporphyrin IX formation > uroporphyrinogen III decarboxylase (3); Coenzyme metabolism > tetrapyrrol biosynthesis > protoporphyrin IX formation > coproporphyrinogen III oxidase activities (2); Coenzyme metabolism > tetrapyrrol biosynthesis > protoporphyrin IX formation > protoporphyrinogen IX oxidase (1)

Coenzyme metabolism > tetrapyrrol biosynthesis > protoporphyrin IX formation > uroporphyrinogen III decarboxylase (3):
Spipo22G0027100, Spipo29G0014200, Spipo22G0044200

Coenzyme metabolism > tetrapyrrol biosynthesis > protoporphyrin IX formation > coproporphyrinogen III oxidase activities (2):
Spipo4G0037900, Spipo5G0045800

Coenzyme metabolism > tetrapyrrol biosynthesis > protoporphyrin IX formation > protoporphyrinogen IX oxidase (1):
- Spipo6G0014700
